Ectoine biosynthesis in Marinobacter algicola DG893

Class: Amine and polyamine biosynthesis. Proteins placed by automatic annotation (unreviewed entries).

Sub-pathway: L-ectoine from L-aspartate 4-semialdehyde
Step 1 of 3: diaminobutyrate--2-oxoglutarate transaminase (EC 2.6.1.76). Genes: MDG893_17517 (A6F3M3)
  L-2,4-diaminobutanoate + 2-oxoglutarate = L-aspartate 4-semialdehyde + L-glutamate [RHEA:11160]
Step 2 of 3: diaminobutyrate acetyltransferase (EC 2.3.1.178). Genes: ectA (MDG893_17522, A6F3M4)
  L-2,4-diaminobutanoate + acetyl-CoA = (2S)-4-acetamido-2-aminobutanoate + CoA + H(+) [RHEA:16901]
Step 3 of 3: ectoine synthase (EC 4.2.1.108). Genes: ectC (MDG893_17877, A6F5E6)
  (2S)-4-acetamido-2-aminobutanoate = L-ectoine + H2O [RHEA:17281]
